Organism: Pseudoalteromonas arctica. Proteins placed by automatic annotation (unreviewed entries).

Sub-pathway: chorismate from D-erythrose 4-phosphate and phosphoenolpyruvate
Step 2 of 7: 3-dehydroquinate synthase (EC 4.2.3.4). Genes: aroB (HHO47_05580, A0A7Y0HCQ5)
  7-phospho-2-dehydro-3-deoxy-D-arabino-heptonate = 3-dehydroquinate + phosphate [RHEA:21968]
Step 3 of 7: 3-dehydroquinate dehydratase (EC 4.2.1.10). Genes: aroQ (HHO47_13575, A0A7Y0DUE7)
  3-dehydroquinate = 3-dehydroshikimate + H2O [RHEA:21096]
Step 4 of 7: shikimate dehydrogenase (NADP(+)) (EC 1.1.1.25). Genes: aroE (HHO47_17140, A0A7Y0DVW9)
  shikimate + NADP(+) = 3-dehydroshikimate + NADPH + H(+) [RHEA:17737]
Step 5 of 7: shikimate kinase (EC 2.7.1.71). Genes: aroK (HHO47_05585, A0A7Y0DRR8)
  shikimate + ATP = 3-phosphoshikimate + ADP + H(+) [RHEA:13121]
Step 6 of 7: 3-phosphoshikimate 1-carboxyvinyltransferase (EC 2.5.1.19). Genes: aroA (HHO47_15675, A0A7Y0HEI7)
  3-phosphoshikimate + phosphoenolpyruvate = 5-O-(1-carboxyvinyl)-3-phosphoshikimate + phosphate [RHEA:21256]
Step 7 of 7: chorismate synthase (EC 4.2.3.5). Genes: aroC (HHO47_08385, A0A7Y0DSP1)
  5-O-(1-carboxyvinyl)-3-phosphoshikimate = chorismate + phosphate [RHEA:21020]

Pathway: chorismate biosynthesis (metabolic intermediate biosynthesis) in Pseudoalteromonas arctica.
